Organism: Bartonella callosciuri. Proteins placed by automatic annotation (unreviewed entries).

Sub-pathway: L-homocysteine from S-adenosyl-L-homocysteine
Step 1 of 1: adenosylhomocysteinase (EC 3.13.2.1). Genes: ahcY (HNQ69_000896, A0A840NPJ2)
  S-adenosyl-L-homocysteine + H2O = L-homocysteine + adenosine [RHEA:21708]

Pathway: L-homocysteine biosynthesis (amino-acid biosynthesis) in Bartonella callosciuri.
